Pathway: Biosynthesis of various plant secondary metabolites - Paenibacillus sophorae
KEGG pathway psop00999
Organism: Paenibacillus sophorae (Prokaryotes > Bacteria > Bacilli > Paenibacillus)
The steps and any description are KEGG's general ones. This genome's genes are matched to them by orthology.
Class: Metabolism > Biosynthesis of other secondary metabolites

## Reactions
- L-Methionine => S-Adenosyl-L-methionine. Orthophosphate + Diphosphate + S-Adenosyl-L-methionine <=> ATP + L-Methionine + H2O (R00177, EC 2.5.1.6). Catalysed by S-adenosylmethionine synthetase: metK (KP014_27440), metK (KP014_00930), metK (KP014_14580).
- cis-beta-D-Glucosyl-2-hydroxycinnamate => cis-2-Hydroxycinnamate. cis-beta-D-Glucosyl-2-hydroxycinnamate + H2O <=> cis-2-Hydroxycinnamate + D-Glucose (R04998, EC 3.2.1.21). Catalysed by beta-glucosidase: KP014_21600, KP014_10725; beta-glucosidase: KP014_11575.
- 3-Dehydroshikimate => 3,5-Dehydroshikimate. 3-Dehydroshikimate + NADP+ <=> 3,5-Dehydroshikimate + NADPH + H+ (R12885, EC 1.1.1.25). Catalysed by shikimate dehydrogenase: KP014_11225.
